Coenzyme A biosynthesis in Corynebacterium frankenforstense DSM 45800

Class: Cofactor biosynthesis. Proteins placed by automatic annotation (unreviewed entries).

Sub-pathway: CoA from (R)-pantothenate
Step 1 of 5: pantothenate kinase (EC 2.7.1.33). Genes: coaA (CFRA_04020, A0A1L7CRX6)
  (R)-pantothenate + ATP = (R)-4'-phosphopantothenate + ADP + H(+) [RHEA:16373]
Step 3 of 5: phosphopantothenoylcysteine decarboxylase (EC 4.1.1.36); phosphopantothenate--cysteine ligase (CTP) (EC 6.3.2.5). Genes: coaBC (CFRA_05390, A0A1L7CSE7)
  N-[(R)-4-phosphopantothenoyl]-L-cysteine + H(+) = (R)-4'-phosphopantetheine + CO2 [RHEA:16793]
  (R)-4'-phosphopantothenate + L-cysteine + CTP = N-[(R)-4-phosphopantothenoyl]-L-cysteine + CMP + diphosphate + H(+) [RHEA:19397]
Step 4 of 5: pantetheine-phosphate adenylyltransferase (EC 2.7.7.3). Genes: coaD (CFRA_06435, A0A1L7CSV5)
  (R)-4'-phosphopantetheine + ATP + H(+) = 3'-dephospho-CoA + diphosphate [RHEA:19801]
Step 5 of 5: dephospho-CoA kinase (EC 2.7.1.24). Genes: coaE (CFRA_06385, A0A1L7CSY1)
  3'-dephospho-CoA + ATP = ADP + CoA + H(+) [RHEA:18245]
